MapMan bin: RNA processing > RNA surveillance > exosome complex > associated co-factor activities > SUPERKILLER (SKI) regulation complex > component SKI3
Species: Elaeis guineensis
Database: MapMan bin assignment (PLAZA 5.0)
Identifier: 16.4.1.2.6.2
Parent bin: RNA processing > RNA surveillance > exosome complex > associated co-factor activities > SUPERKILLER (SKI) regulation complex

Genes assigned to this bin (1):
- p5.00_sc00004_p0084
